A KEGG organism pathway
Organism: Penaeus japonicus (kuruma prawn) (Eukaryotes > Animals > other Arthropods > Crustaceans)
The steps and any description are KEGG's general ones. This genome's genes are matched to them by orthology.

[Genes]
- PolD1 (122255189): DNA polymerase delta catalytic subunit-like isoform X1 [K02327; EC 2.7.7.7]
- PolD2 (122253611): DNA polymerase delta subunit 2-like isoform X1 [K02328]
- mtSSB (122247983): single-stranded DNA-binding protein, mitochondrial-like [K03111]
- 122260649: DNA polymerase delta subunit 3-like [K03504]
- PCNA (122250646): proliferating cell nuclear antigen-like [K04802]
- RPA1 (122258515): replication protein A 70 kDa DNA-binding subunit-like isoform X1 [K07466]
- Mlh1 (122267697): DNA mismatch repair protein Mlh1-like [K08734]
- 122248555: DNA mismatch repair protein Msh2-like [K08735]
- spel1 (122260150): DNA mismatch repair protein Msh2-like [K08735]
- 122259323: DNA mismatch repair protein Msh3-like [K08736]
- Msh6 (122255990): DNA mismatch repair protein Msh6-like isoform X1 [K08737]
- 122251389: DNA mismatch repair protein Mlh3-like isoform X1 [K08739]
- RPA2 (122251661): replication protein A 32 kDa subunit-A-like [K10739]
- 122248003: replication protein A 14 kDa subunit-like [K10740]
- tos (122249474): exonuclease 1-like [K10746; EC 3.1.-.-]
- DNAlig1 (122263239): DNA ligase 1-like isoform X1 [K10747; EC 6.5.1.1, 6.5.1.6, 6.5.1.7]
- Gnf1 (122262307): replication factor C subunit 1-like isoform X1 [K10754]
- 122243029: replication factor C subunit 4-like [K10755]
- RfC4 (122249857): replication factor C subunit 2-like [K10755]
- RfC38 (122246199): replication factor C subunit 3-like isoform X1 [K10756]
- RfC3 (122264519): replication factor C subunit 5-like [K10756]
- Pms2 (122251975): mismatch repair endonuclease PMS2-like [K10858]

Name of this pathway: Mismatch repair - Penaeus japonicus (kuruma prawn)
KEGG pathway pja03430
Class: Genetic Information Processing > Replication and repair
